Organism: Psychrobacillus glaciei. Proteins placed by automatic annotation (unreviewed entries).

Sub-pathway: iminoaspartate from L-aspartate (oxidase route)
Step 1 of 1: L-aspartate oxidase (EC 1.4.3.16). Genes: PB01_00850 (A0A5J6SHU3)
  L-aspartate + O2 = iminosuccinate + H2O2 [RHEA:25876]

Sub-pathway: nicotinate D-ribonucleotide from nicotinate
Step 1 of 1: nicotinate phosphoribosyltransferase (EC 6.3.4.21). Genes: PB01_16655 (A0A5J6SVI7)
  5-phospho-alpha-D-ribose 1-diphosphate + nicotinate + ATP + H2O = nicotinate beta-D-ribonucleotide + ADP + phosphate + diphosphate [RHEA:36163]

Sub-pathway: quinolinate from L-kynurenine
Step 2 of 3: kynureninase (EC 3.7.1.3). Genes: kynU (PB01_16875, A0A5J6SQR9)
  L-kynurenine + H2O = anthranilate + L-alanine + H(+) [RHEA:16813]
  3-hydroxy-L-kynurenine + H2O = 3-hydroxyanthranilate + L-alanine + H(+) [RHEA:25143]

Sub-pathway: quinolinate from iminoaspartate
Step 1 of 1: quinolinate synthase (EC 2.5.1.72). Genes: nadA (PB01_00840, A0A5J6SJB2)
  iminosuccinate + dihydroxyacetone phosphate = quinolinate + phosphate + 2 H2O + H(+) [RHEA:25888]

Sub-pathway: nicotinate D-ribonucleotide from quinolinate
Step 1 of 1: nicotinate-nucleotide diphosphorylase (carboxylating) (EC 2.4.2.19). Genes: PB01_00845 (A0A5J6SL39)
  nicotinate beta-D-ribonucleotide + CO2 + diphosphate = quinolinate + 5-phospho-alpha-D-ribose 1-diphosphate + 2 H(+) [RHEA:12733]

Sub-pathway: deamido-NAD(+) from nicotinate D-ribonucleotide
Step 1 of 1: nicotinate-nucleotide adenylyltransferase (EC 2.7.7.18). Genes: nadD (PB01_12065, A0A5J6SPS4)
  nicotinate beta-D-ribonucleotide + ATP + H(+) = deamido-NAD(+) + diphosphate [RHEA:22860]

Sub-pathway: NAD(+) from deamido-NAD(+) (ammonia route)
Step 1 of 1: NAD(+) synthase (EC 6.3.1.5). Genes: nadE (PB01_16650, A0A5J6SQK7)
  deamido-NAD(+) + NH4(+) + ATP = AMP + diphosphate + NAD(+) + H(+) [RHEA:21188]

Pathway: NAD(+) biosynthesis (cofactor biosynthesis) in Psychrobacillus glaciei.
